Organism: Aquilegia oxysepala
Source: MapMan bin assignment (PLAZA 5.0)

Envelope to bridging (2):
Aqoxy1G00500 Aqoxy2G00587

Movement (5):
Aqoxy2G00024, Aqoxy3G00575, Aqoxy3G03780, Aqoxy4G02267, Aqoxy7G02327

Shape determination (8):
Aqoxy2G02528 Aqoxy3G00643 Aqoxy3G02689_Aqoxy3G02690 Aqoxy3G03368 Aqoxy5G00825 Aqoxy5G02790 Aqoxy6G00050 Aqoxy7G02962

MapMan bin: Cytoskeleton organisation > nuclear dynamics
Identifier: 20.4
Parent bin: Cytoskeleton organisation
Child terms with annotated genes: Cytoskeleton organisation > nuclear dynamics > nuclear envelope to cytoskeleton bridging (2); Cytoskeleton organisation > nuclear dynamics > nuclear movement (5); Cytoskeleton organisation > nuclear dynamics > nuclear shape determination (8)
